Isopentenyl diphosphate biosynthesis via DXP pathway in Primorskyibacter flagellatus

Class: Isoprenoid biosynthesis. Proteins placed by automatic annotation (unreviewed entries).

Sub-pathway: isopentenyl diphosphate from 1-deoxy-D-xylulose 5-phosphate
Step 1 of 6: 1-deoxy-D-xylulose-5-phosphate reductoisomerase (EC 1.1.1.267). Genes: dxr (SAMN06295998_101274, A0A1W1Z5T7)
  2-C-methyl-D-erythritol 4-phosphate + NADP(+) = 1-deoxy-D-xylulose 5-phosphate + NADPH + H(+) [RHEA:13717]
Step 3 of 6: 4-(cytidine 5'-diphospho)-2-C-methyl-D-erythritol kinase (EC 2.7.1.148). Genes: ispE (SAMN06295998_103375, A0A1W2AYG2)
  4-CDP-2-C-methyl-D-erythritol + ATP = 4-CDP-2-C-methyl-D-erythritol 2-phosphate + ADP + H(+) [RHEA:18437]
Step 4 of 6: 2-C-methyl-D-erythritol 2,4-cyclodiphosphate synthase (EC 4.6.1.12); 2-C-methyl-D-erythritol 4-phosphate cytidylyltransferase (EC 2.7.7.60). Genes: ispDF (SAMN06295998_104229, A0A1W2BPA3)
  4-CDP-2-C-methyl-D-erythritol 2-phosphate = 2-C-methyl-D-erythritol 2,4-cyclic diphosphate + CMP [RHEA:23864]
  2-C-methyl-D-erythritol 4-phosphate + CTP + H(+) = 4-CDP-2-C-methyl-D-erythritol + diphosphate [RHEA:13429]
Step 5 of 6: (E)-4-hydroxy-3-methylbut-2-enyl-diphosphate synthase (flavodoxin) (EC 1.17.7.3). Genes: ispG (SAMN06295998_10142, A0A1W1YX43)
  (2E)-4-hydroxy-3-methylbut-2-enyl diphosphate + oxidized [flavodoxin] + H2O + 2 H(+) = 2-C-methyl-D-erythritol 2,4-cyclic diphosphate + reduced [flavodoxin] [RHEA:43604]
Step 6 of 6: 4-hydroxy-3-methylbut-2-enyl diphosphate reductase (EC 1.17.7.4). Genes: ispH (SAMN06295998_102138, A0A1W1ZSW7)
  isopentenyl diphosphate + 2 oxidized [2Fe-2S]-[ferredoxin] + H2O = (2E)-4-hydroxy-3-methylbut-2-enyl diphosphate + 2 reduced [2Fe-2S]-[ferredoxin] + 2 H(+) [RHEA:24488]
  dimethylallyl diphosphate + 2 oxidized [2Fe-2S]-[ferredoxin] + H2O = (2E)-4-hydroxy-3-methylbut-2-enyl diphosphate + 2 reduced [2Fe-2S]-[ferredoxin] + 2 H(+) [RHEA:24825]
